Organism: Changpingibacter yushuensis JY-X040, genome GCF_014041995.1 (Actinomycetota); 9 of 11 orthologous groups of one pathway present.

- PrsA, Phosphoribosylpyrophosphate synthetase (COG0462; EC 2.7.6.1): H2O17_RS01845 (WP_182050076.1, 326 aa)
- HisG, ATP phosphoribosyltransferase (COG0040; EC 2.4.2.17): H2O17_RS06510 (WP_182048951.1, 280 aa)
- HisI2, Phosphoribosyl-ATP pyrophosphohydrolase (COG0140; EC 3.6.1.31): H2O17_RS06515 (WP_182048952.1, 87 aa)
- HisI1, Phosphoribosyl-AMP cyclohydrolase (COG0139; EC 3.5.4.19): H2O17_RS05970 (WP_182048856.1, 134 aa)
- HisA, Phosphoribosylformimino-5-aminoimidazole carboxamide ribonucleotide (ProFAR) isomerase (COG0106; EC 5.3.1.16): H2O17_RS05565 (WP_182050808.1, 246 aa)
- HisF, Imidazole glycerol-phosphate, synthase subunit (COG0107; EC 4.3.2.10): H2O17_RS05965 (WP_182048855.1, 256 aa)
- HisH, Imidazole glycerol-phosphate synthase, glutamine amidotransferase subunit (COG0118; EC 4.3.2.10): H2O17_RS05560 (WP_182050807.1, 208 aa)
- HisB2, Imidazole glycerol-phosphate dehydratase (COG0131; EC 4.2.1.19): H2O17_RS05550 (WP_182050805.1, 199 aa)
- HisD, Histidinol dehydrogenase (COG0141; EC 1.1.1.23): H2O17_RS05530 (WP_182050801.1, 442 aa)
Not found in this genome: HisB1/GmhB (COG0241), HIS2 (COG1387)

Pathway or system: Histidine biosynthesis.
